Pathway: Citrate cycle (TCA cycle) - Chryseobacterium indoltheticum
KEGG pathway cil00020
Organism: Chryseobacterium indoltheticum (Prokaryotes > Bacteria > Bacteroidota > Chryseobacterium)
The steps and any description are KEGG's general ones. This genome's genes are matched to them by orthology.
Class: Metabolism > Carbohydrate metabolism

The citrate cycle (TCA cycle, Krebs cycle) is an important aerobic pathway for the final steps of the oxidation of carbohydrates and fatty acids. The cycle starts with acetyl-CoA, the activated form of acetate, derived from glycolysis and pyruvate oxidation for carbohydrates and from beta oxidation of fatty acids. The two-carbon acetyl group in acetyl-CoA is transferred to the four-carbon compound of oxaloacetate to form the six-carbon compound of citrate. In a series of reactions two carbons in citrate are oxidized to CO2 and the reaction pathway supplies NADH for use in the oxidative phosphorylation and other metabolic processes. The pathway also supplies important precursor metabolites including 2-oxoglutarate. At the end of the cycle the remaining four-carbon part is transformed back to oxaloacetate. According to the genome sequence data, many organisms seem to lack genes for the full cycle, but contain genes for specific segments.

Citrate cycle (TCA cycle, Krebs cycle) (module M00009, complete in this genome):
1. Acetyl-CoA + Oxaloacetate <=> Citrate. Citrate + CoA <=> Acetyl-CoA + H2O + Oxaloacetate (R00351, EC 2.3.3.1). Catalysed by citrate synthase: EG358_03625.
2. Citrate <=> Isocitrate. Citrate <=> cis-Aconitate + H2O (R01325, EC 4.2.1.3). Catalysed by aconitate hydratase 2 / 2-methylisocitrate dehydratase: EG358_00340; aconitate hydratase A / 2-methylisocitrate dehydratase: EG358_00345. Then: Isocitrate <=> cis-Aconitate + H2O (R01900, EC 4.2.1.3). Catalysed by aconitate hydratase 2 / 2-methylisocitrate dehydratase: EG358_00340; aconitate hydratase A / 2-methylisocitrate dehydratase: EG358_00345. Alternatively: Citrate <=> Isocitrate (R01324, EC 4.2.1.3). Catalysed by aconitate hydratase 2 / 2-methylisocitrate dehydratase: EG358_00340; aconitate hydratase A / 2-methylisocitrate dehydratase: EG358_00345.
3. Isocitrate => 2-Oxoglutarate. Isocitrate + NADP+ <=> Oxalosuccinate + NADPH + H+ (R01899, EC 1.1.1.42). Catalysed by isocitrate dehydrogenase: EG358_09795. Then: Oxalosuccinate <=> 2-Oxoglutarate + CO2 (R00268, EC 1.1.1.42). Catalysed by isocitrate dehydrogenase: EG358_09795. Alternatively: Isocitrate + NADP+ <=> 2-Oxoglutarate + CO2 + NADPH + H+ (R00267, EC 1.1.1.42). Catalysed by isocitrate dehydrogenase: EG358_09795.
4. 2-Oxoglutarate + Enzyme N6-(lipoyl)lysine => [Dihydrolipoyllysine-residue succinyltransferase] S-succinyldihydrolipoyllysine. 2-Oxoglutarate + Thiamin diphosphate <=> 3-Carboxy-1-hydroxypropyl-ThPP + CO2 (R00621, EC 1.2.4.2). Catalysed by 2-oxoglutarate dehydrogenase E1 component: EG358_13285. Then: 3-Carboxy-1-hydroxypropyl-ThPP + Enzyme N6-(lipoyl)lysine <=> [Dihydrolipoyllysine-residue succinyltransferase] S-succinyldihydrolipoyllysine + Thiamin diphosphate (R03316, EC 1.2.4.2). Catalysed by 2-oxoglutarate dehydrogenase E1 component: EG358_13285. Alternatively: 2-Oxoglutarate + Enzyme N6-(lipoyl)lysine <=> [Dihydrolipoyllysine-residue succinyltransferase] S-succinyldihydrolipoyllysine + CO2 (R01700, EC 1.2.4.2). Catalysed by 2-oxoglutarate dehydrogenase E1 component: EG358_13285.
5. [Dihydrolipoyllysine-residue succinyltransferase] S-succinyldihydrolipoyllysine <=> Succinyl-CoA + Enzyme N6-(dihydrolipoyl)lysine. Succinyl-CoA + Enzyme N6-(dihydrolipoyl)lysine <=> CoA + [Dihydrolipoyllysine-residue succinyltransferase] S-succinyldihydrolipoyllysine (R02570, EC 2.3.1.61). Catalysed by 2-oxoglutarate dehydrogenase E2 component (dihydrolipoamide succinyltransferase): EG358_13195, odhB (EG358_13280).
6. Enzyme N6-(dihydrolipoyl)lysine <=> Enzyme N6-(lipoyl)lysine. Enzyme N6-(dihydrolipoyl)lysine + NAD+ <=> Enzyme N6-(lipoyl)lysine + NADH + H+ (R07618, EC 1.8.1.4). Catalysed by dihydrolipoyl dehydrogenase: lpdA (EG358_13570), lpdA (EG358_15205).
7. Succinyl-CoA <=> Succinate. ATP + Succinate + CoA <=> ADP + Orthophosphate + Succinyl-CoA (R00405, EC 6.2.1.5). Catalysed by succinyl-CoA synthetase alpha subunit: sucD (EG358_16020); succinyl-CoA synthetase beta subunit: EG358_18060.
8. Succinate <=> Fumarate. Quinone + Succinate <=> Hydroquinone + Fumarate (R02164, EC 1.3.5.1). Catalysed by succinate dehydrogenase flavoprotein subunit: EG358_18845; succinate dehydrogenase iron-sulfur subunit: EG358_18840; succinate dehydrogenase cytochrome b subunit: EG358_18850.
9. Fumarate <=> (S)-Malate. (S)-Malate <=> Fumarate + H2O (R01082, EC 4.2.1.2). Catalysed by fumarate hydratase, class I: EG358_02350; fumarate hydratase, class II: fumC (EG358_02345).
10. (S)-Malate => Oxaloacetate. (S)-Malate + NAD+ <=> Oxaloacetate + NADH + H+ (R00342, EC 1.1.1.37). Catalysed by malate dehydrogenase: EG358_15620. Alternatively: (S)-Malate + Quinone <=> Oxaloacetate + Hydroquinone (R00361, EC 1.1.5.4). Catalysed by malate dehydrogenase (quinone): mqo (EG358_05460).

Pyruvate oxidation, pyruvate => acetyl-CoA (module M00307, complete in this genome):
1. Pyruvate + Thiamin diphosphate => 2-(alpha-Hydroxyethyl)thiamine diphosphate. Pyruvate + Thiamin diphosphate <=> 2-(alpha-Hydroxyethyl)thiamine diphosphate + CO2 (R00014, EC 1.2.4.1). Catalysed by pyruvate dehydrogenase E1 component subunit alpha: pdhA (EG358_12315); pyruvate dehydrogenase E1 component subunit beta: EG358_17430.
2. 2-(alpha-Hydroxyethyl)thiamine diphosphate + Enzyme N6-(lipoyl)lysine <=> [Dihydrolipoyllysine-residue acetyltransferase] S-acetyldihydrolipoyllysine + Thiamin diphosphate (R03270, EC 1.2.4.1). Catalysed by pyruvate dehydrogenase E1 component subunit alpha: pdhA; pyruvate dehydrogenase E1 component subunit beta: EG358_17430.
3. [Dihydrolipoyllysine-residue acetyltransferase] S-acetyldihydrolipoyllysine <=> Acetyl-CoA + Enzyme N6-(dihydrolipoyl)lysine. Acetyl-CoA + Enzyme N6-(dihydrolipoyl)lysine <=> CoA + [Dihydrolipoyllysine-residue acetyltransferase] S-acetyldihydrolipoyllysine (R02569, EC 2.3.1.12). Catalysed by pyruvate dehydrogenase E2 component (dihydrolipoyllysine-residue acetyltransferase): EG358_12320.
Alternative to steps 1-3: Pyruvate => Acetyl-CoA. Pyruvate + CoA + NAD+ <=> Acetyl-CoA + CO2 + NADH + H+ (R00209, EC 1.2.1.104). Catalysed by pyruvate dehydrogenase E1 component subunit alpha: pdhA; pyruvate dehydrogenase E1 component subunit beta: EG358_17430; dihydrolipoyl dehydrogenase: lpdA; pyruvate dehydrogenase E2 component (dihydrolipoyllysine-residue acetyltransferase): EG358_12320.
4. Enzyme N6-(dihydrolipoyl)lysine <=> Enzyme N6-(lipoyl)lysine. Reaction R07618 (lpdA), as in step 6 of module M00009.

Further reactions:
Oxaloacetate => Phosphoenolpyruvate. ATP + Oxaloacetate <=> ADP + Phosphoenolpyruvate + CO2 (R00341, EC 4.1.1.49). Catalysed by phosphoenolpyruvate carboxykinase (ATP): pckA (EG358_03215).

Modules complete in this genome:
Citrate cycle, first carbon oxidation, oxaloacetate => 2-oxoglutarate (M00010)
Citrate cycle, second carbon oxidation, 2-oxoglutarate => oxaloacetate (M00011)
Gluconeogenesis, oxaloacetate => fructose-6P (M00003)
Citrate cycle (TCA cycle, Krebs cycle) (M00009)
Pyruvate oxidation, pyruvate => acetyl-CoA (M00307)
